Gut microbiome atlas model msp_0114: Cyanoamino acid metabolism
Organism: Bacteroides coprophilus (metagenomic species pangenome msp_0114)
7 reactions.
The model file names no subsystems; reactions are grouped by the subsystem or pathway that their identifiers have in BiGG, VMH, KEGG or MetaCyc, so a group may be only a fragment of its pathway.

- L-Asparagine -> H2O + L-3-Cyanoalanine in the cytosol. L-Asparagine hydro-lyase (EC 4.2.1.65), no gene assigned.
- 2 H2O + L-3-Cyanoalanine <-> NH3 + L-Aspartate in the cytosol. 3-Cyano-L-alanine aminohydrolase (EC 3.5.5.4), no gene assigned.
- NH3 + L-Glutamate -> 2 H2O + H+ + 4-Amino-4-cyanobutanoic acid in the cytosol. gamma-Amino-gamma-cyanobutanoate aminohydrolase (EC 3.5.5.1), no gene assigned.
- H2O + (R)-Amygdalin -> D-Glucose + (R)-Prunasin in the cytosol. amygdalin beta-glucosidase (EC 3.2.1.117), no gene assigned.
- H2O + (R)-Prunasin -> D-Glucose + Mandelonitrile in the cytosol. (R)-Prunasin beta-D-glucohydrolase (EC 3.2.1.118), no gene assigned.
- NH3 + Alanine -> 2 H2O + H+ + alpha-Aminopropiononitrile in the cytosol. alpha-Aminopropiononitrile aminohydrolase (EC 3.5.5.1), no gene assigned.
- NH3 + L-Alanine -> 2 H2O + H+ + alpha-Aminopropiononitrile in the cytosol. nitrilase (EC 3.5.5.1), no gene assigned.